L-methionine biosynthesis via salvage pathway in Halomonas ventosae

Class: Amino-acid biosynthesis. Proteins placed by automatic annotation (unreviewed entries).

Sub-pathway: S-methyl-5-thio-alpha-D-ribose 1-phosphate from S-methyl-5'-thioadenosine (hydrolase route)
Step 1 of 2: adenosylhomocysteine nucleosidase (EC 3.2.2.9); methylthioadenosine nucleosidase (EC 3.2.2.16). Genes: mtnN (BCL64_11013, A0A2T0VL13)
  S-methyl-5'-thioadenosine + H2O = 5-(methylsulfanyl)-D-ribose + adenine [RHEA:13617]
  S-adenosyl-L-homocysteine + H2O = S-(5-deoxy-D-ribos-5-yl)-L-homocysteine + adenine [RHEA:17805]
  5'-deoxyadenosine + H2O = 5-deoxy-D-ribose + adenine [RHEA:29859]
